Metabolism of steroids

Organism: Saccharomyces cerevisiae
Source: Reactome R-SCE-8957322; GO: steroid metabolic process (GO:0008202)

Inferred computationally, by protein orthology, from the curated human pathway; names of forms and residue numbers follow that pathway's proteins.

Part of: Metabolism of lipids
Child pathways:
- Bile acid and bile salt metabolism
- Cholesterol biosynthesis
- Metabolism of steroid hormones

References, PMID: 15951480, 18974038, 12543708, 1390320, 15583024

Genes (sub-pathways included) (34): ARA1, ARV1, BTS1, DFG10, ERG1, ERG11, ERG12, ERG13, ERG20, ERG24, ERG25, ERG26, ERG3, ERG7, ERG9, GCY1, HES1, HMG1, IDI1, KES1, MVD1, OSH2, OSH3, OSH6, OSH7, SRL4, SWH1, TDA5, TES1, YCF1, YDL114W, YDL124W, YJR096W, YPR1